A KEGG organism pathway
Organism: Brasilonema octagenarum (Prokaryotes > Bacteria > Cyanobacteriota > Brasilonema)
Derived from the reference map by orthology, which does not show that the pathway is active here.
Only part of this genome's gene assignments is listed here.

[Reactions]
- 3-Chloro-2-methyldienelactone => 3-Chloro-2-methylmaleylacetate. 3-Chloro-2-methyldienelactone + H2O <=> 3-Chloro-2-methylmaleylacetate (R09220, EC 3.1.1.45). Catalysed by carboxymethylenebutenolidase: DP113_05805.
- 2-Chloro-5-methyl-cis-dienelactone => 2-Chloro-5-methylmaleylacetate. 2-Chloro-5-methyl-cis-dienelactone + H2O <=> 2-Chloro-5-methylmaleylacetate (R09222, EC 3.1.1.45). Catalysed by carboxymethylenebutenolidase: DP113_05805.

This pathway is Toluene degradation - Brasilonema octagenarum.
KEGG pathway box00623
Class: Metabolism > Xenobiotics biodegradation and metabolism
